A KEGG organism pathway
Organism: Paracoccus ferrooxidans (Prokaryotes > Bacteria > Alphaproteobacteria > Paracoccus)
The steps and any description are KEGG's general ones. This genome's genes are matched to them by orthology.

## Reaction sequence 1
Step 1: alpha-D-Glucose => alpha-D-Glucose 6-phosphate. ATP + alpha-D-Glucose <=> ADP + alpha-D-Glucose 6-phosphate (R01786, EC 2.7.1.2). Catalysed by glucokinase: E3U26_09050.
Step 2: alpha-D-Glucose 6-phosphate <=> D-Fructose 6-phosphate (R13199, EC 5.3.1.9). Catalysed by glucose-6-phosphate isomerase: E3U26_12130.
Step 3: D-Fructose 6-phosphate => D-Fructose 1,6-bisphosphate. ATP + D-Fructose 6-phosphate <=> ADP + D-Fructose 1,6-bisphosphate (R00756, EC 2.7.1.11). Catalysed by 6-phosphofructokinase 2: E3U26_11945.
Step 4: D-Fructose 1,6-bisphosphate <=> Glycerone phosphate + D-Glyceraldehyde 3-phosphate (R01068, EC 4.1.2.13). Catalysed by fructose-bisphosphate aldolase, class II: E3U26_01305; fructose-bisphosphate aldolase, class I: E3U26_19795.
Step 5: Glycerone phosphate <=> D-Glyceraldehyde 3-phosphate. D-Glyceraldehyde 3-phosphate <=> Glycerone phosphate (R01015, EC 5.3.1.1). Catalysed by triosephosphate isomerase (TIM): E3U26_19665.
Step 6: D-Glyceraldehyde 3-phosphate <=> 3-Phospho-D-glyceroyl phosphate. D-Glyceraldehyde 3-phosphate + Orthophosphate + NAD+ <=> 3-Phospho-D-glyceroyl phosphate + NADH + H+ (R01061, EC 1.2.1.12). Catalysed by glyceraldehyde 3-phosphate dehydrogenase (phosphorylating): gap (E3U26_17380).
Step 7: 3-Phospho-D-glyceroyl phosphate <=> 3-Phospho-D-glycerate. ATP + 3-Phospho-D-glycerate <=> ADP + 3-Phospho-D-glyceroyl phosphate (R01512, EC 2.7.2.3). Catalysed by phosphoglycerate kinase: E3U26_19785.
Step 8: 3-Phospho-D-glycerate <=> 2-Phospho-D-glycerate. 2-Phospho-D-glycerate <=> 3-Phospho-D-glycerate (R01518, EC 5.4.2.12). Catalysed by 2,3-bisphosphoglycerate-independent phosphoglycerate mutase: E3U26_09855.
Step 9: 2-Phospho-D-glycerate <=> Phosphoenolpyruvate. 2-Phospho-D-glycerate <=> Phosphoenolpyruvate + H2O (R00658, EC 4.2.1.11). Catalysed by enolase 1/2/3: E3U26_21750.
Step 10: Phosphoenolpyruvate => Pyruvate. ATP + Pyruvate <=> ADP + Phosphoenolpyruvate (R00200, EC 2.7.1.40). Catalysed by pyruvate kinase: pyk (E3U26_05760).

## Reaction sequence 2
Step 1: Oxaloacetate => Phosphoenolpyruvate. ATP + Oxaloacetate <=> ADP + Phosphoenolpyruvate + CO2 (R00341, EC 4.1.1.49). Catalysed by phosphoenolpyruvate carboxykinase (ATP): E3U26_17905.
Step 2: Phosphoenolpyruvate <=> 2-Phospho-D-glycerate. Reaction R00658 (E3U26_21750), as in step 9 of reaction sequence 1.
Step 3: 2-Phospho-D-glycerate <=> 3-Phospho-D-glycerate. Reaction R01518 (E3U26_09855), as in step 8 of reaction sequence 1.
Step 4: 3-Phospho-D-glycerate <=> 3-Phospho-D-glyceroyl phosphate. Reaction R01512 (E3U26_19785), as in step 7 of reaction sequence 1.
Step 5: 3-Phospho-D-glyceroyl phosphate <=> D-Glyceraldehyde 3-phosphate. Reaction R01061 (gap), as in step 6 of reaction sequence 1.
Step 6: D-Glyceraldehyde 3-phosphate <=> Glycerone phosphate. Reaction R01015 (E3U26_19665), as in step 5 of reaction sequence 1.
Step 7: Glycerone phosphate + D-Glyceraldehyde 3-phosphate <=> D-Fructose 1,6-bisphosphate. Reaction R01068 (E3U26_01305, E3U26_19795), as in step 4 of reaction sequence 1.
Step 8: D-Fructose 1,6-bisphosphate => D-Fructose 6-phosphate. D-Fructose 1,6-bisphosphate + H2O <=> D-Fructose 6-phosphate + Orthophosphate (R00762, EC 3.1.3.11). Catalysed by fructose-1,6-bisphosphatase I: E3U26_01320; fructose-1,6-bisphosphatase II / sedoheptulose-1,7-bisphosphatase: glpX (E3U26_20060).

## Reaction sequence 3
Step 1: Pyruvate + Thiamin diphosphate => 2-(alpha-Hydroxyethyl)thiamine diphosphate. Pyruvate + Thiamin diphosphate <=> 2-(alpha-Hydroxyethyl)thiamine diphosphate + CO2 (R00014, EC 1.2.4.1). Catalysed by pyruvate dehydrogenase E1 component subunit alpha: pdhA (E3U26_19370); pyruvate dehydrogenase E1 component subunit beta: E3U26_19365.
Step 2: 2-(alpha-Hydroxyethyl)thiamine diphosphate + Enzyme N6-(lipoyl)lysine <=> [Dihydrolipoyllysine-residue acetyltransferase] S-acetyldihydrolipoyllysine + Thiamin diphosphate (R03270, EC 1.2.4.1). Catalysed by pyruvate dehydrogenase E1 component subunit alpha: pdhA; pyruvate dehydrogenase E1 component subunit beta: E3U26_19365.
Step 3: [Dihydrolipoyllysine-residue acetyltransferase] S-acetyldihydrolipoyllysine <=> Acetyl-CoA + Enzyme N6-(dihydrolipoyl)lysine. Acetyl-CoA + Enzyme N6-(dihydrolipoyl)lysine <=> CoA + [Dihydrolipoyllysine-residue acetyltransferase] S-acetyldihydrolipoyllysine (R02569, EC 2.3.1.12). Catalysed by pyruvate dehydrogenase E2 component (dihydrolipoyllysine-residue acetyltransferase): E3U26_13390, E3U26_13750, E3U26_19360.
  Alternative to steps 1-3: Pyruvate => Acetyl-CoA. Pyruvate + CoA + NAD+ <=> Acetyl-CoA + CO2 + NADH + H+ (R00209, EC 1.2.1.104). Catalysed by pyruvate dehydrogenase E1 component subunit alpha: pdhA; pyruvate dehydrogenase E1 component subunit beta: E3U26_19365; dihydrolipoyl dehydrogenase: lpdA (E3U26_10385), lpdA (E3U26_10680), lpdA (E3U26_13290), lpdA (E3U26_15525); pyruvate dehydrogenase E2 component (dihydrolipoyllysine-residue acetyltransferase): E3U26_13390, E3U26_13750, E3U26_19360.
Step 4: Enzyme N6-(dihydrolipoyl)lysine <=> Enzyme N6-(lipoyl)lysine. Enzyme N6-(dihydrolipoyl)lysine + NAD+ <=> Enzyme N6-(lipoyl)lysine + NADH + H+ (R07618, EC 1.8.1.4). Catalysed by dihydrolipoyl dehydrogenase: lpdA.

## Further reactions
  alpha-D-Glucose <=> beta-D-Glucose (R01602, EC 5.1.3.3). Catalysed by aldose 1-epimerase: E3U26_08710.
  beta-D-Glucose => beta-D-Glucose 6-phosphate. ATP + beta-D-Glucose <=> ADP + beta-D-Glucose 6-phosphate (R01600, EC 2.7.1.2). Catalysed by glucokinase: E3U26_09050.
  alpha-D-Glucose 6-phosphate <=> beta-D-Glucose 6-phosphate (R02739, EC 5.3.1.9). Catalysed by glucose-6-phosphate isomerase: E3U26_12130.
  alpha-D-Glucose 6-phosphate <=> beta-D-Fructose 6-phosphate (R02740, EC 5.3.1.9). Catalysed by glucose-6-phosphate isomerase: E3U26_12130.
  Pyruvate <=> Phosphoenolpyruvate. ATP + Pyruvate + Orthophosphate <=> AMP + Phosphoenolpyruvate + Diphosphate (R00206, EC 2.7.9.1). Catalysed by pyruvate, orthophosphate dikinase: E3U26_10335.
  Acetate => Acetyl-CoA. ATP + Acetate + CoA <=> AMP + Diphosphate + Acetyl-CoA (R00235, EC 6.2.1.1). Catalysed by acetyl-CoA synthetase: acs (E3U26_00255), E3U26_17615, acs (E3U26_22400).
  Acetaldehyde <=> Acetate. Acetaldehyde + NAD+ + H2O <=> Acetate + NADH + H+ (R00710, EC 1.2.1.3). Catalysed by aldehyde dehydrogenase (NAD+): E3U26_01460, E3U26_07750, E3U26_08690, E3U26_19110, E3U26_19400, E3U26_21440.
  Acetaldehyde <=> Acetate. Acetaldehyde + NADP+ + H2O <=> Acetate + NADPH + H+ (R00711, EC 1.2.1.-). Catalysed by aldehyde dehydrogenase: E3U26_06285.
  Ethanol <=> Acetaldehyde. Ethanol + NAD+ <=> Acetaldehyde + NADH + H+ (R00754, EC 1.1.1.1). Catalysed by S-(hydroxymethyl)glutathione dehydrogenase / alcohol dehydrogenase: E3U26_08210, E3U26_15915; alcohol dehydrogenase, propanol-preferring: adhP (E3U26_06290), E3U26_22365.
  D-Glucose 1-phosphate <=> alpha-D-Glucose 6-phosphate (R00959, EC 5.4.2.2). Catalysed by phosphoglucomutase: E3U26_23080.
  Ethanol <=> Acetaldehyde. Ethanol + 2 Ferricytochrome cL <=> Acetaldehyde + 2 Ferrocytochrome cL + 2 H+ (R09127, EC 1.1.2.7). Catalysed by methanol dehydrogenase (cytochrome c) subunit 1: E3U26_14470; methanol dehydrogenase (cytochrome c) subunit 2: E3U26_14485.

This pathway is Glycolysis / Gluconeogenesis - Paracoccus ferrooxidans.
KEGG pathway pfeo00010
Class: Metabolism > Carbohydrate metabolism

## Modules complete in this genome
  Glycolysis, core module involving three-carbon compounds (M00002)
  Gluconeogenesis, oxaloacetate => fructose-6P (M00003)
  Glycolysis (Embden-Meyerhof pathway), glucose => pyruvate (M00001)
  Pyruvate oxidation, pyruvate => acetyl-CoA (M00307)
